Pathway: Chloroalkane and chloroalkene degradation - Paraglaciecola sp. T6c
KEGG pathway pat00625
Organism: Paraglaciecola sp. T6c (Prokaryotes > Bacteria > other Gammaproteobacteria > Paraglaciecola)
The steps and any description are KEGG's general ones. This genome's genes are matched to them by orthology.
Class: Metabolism > Xenobiotics biodegradation and metabolism

[Reactions]
* Formaldehyde => Formate. Formaldehyde + NAD+ + H2O <=> Formate + NADH + H+ (R00604, EC 1.2.1.46). Catalysed by glutathione-independent formaldehyde dehydrogenase: Patl_0850.
* 1,2-Dichloroethane => 2-Chloroethanol. 1,2-Dichloroethane + H2O <=> 2-Chloroethanol + Hydrochloric acid (R05284, EC 3.8.1.5). Catalysed by haloalkane dehalogenase: Patl_1915.
* 2-Chloroethanol => Chloroacetaldehyde. 2-Chloroethanol + 2 Ferricytochrome c <=> Chloroacetaldehyde + 2 Ferrocytochrome c + 2 H+ (R05285, EC 1.1.2.8). Catalysed by alcohol dehydrogenase (cytochrome c): Patl_1855.
* Chloroacetaldehyde => Chloroacetic acid. Chloroacetaldehyde + NAD+ + H2O <=> Chloroacetic acid + NADH + H+ (R05286, EC 1.2.1.3). Catalysed by aldehyde dehydrogenase (NAD+): Patl_3760.
* Chloroacetic acid => Glycolate. Chloroacetic acid + H2O <=> Glycolate + Hydrochloric acid (R05287, EC 3.8.1.2). Catalysed by 2-haloacid dehalogenase: Patl_0275.
* trans-1,3-Dichloropropene => trans-3-Chloro-2-propene-1-ol. trans-1,3-Dichloropropene + H2O <=> trans-3-Chloro-2-propene-1-ol + Hydrochloric acid (R05367, EC 3.8.1.5). Catalysed by haloalkane dehalogenase: Patl_1915.
* trans-3-Chloro-2-propene-1-ol => trans-3-Chloroallyl aldehyde. trans-3-Chloro-2-propene-1-ol + NAD+ <=> trans-3-Chloroallyl aldehyde + NADH + H+ (R05233, EC 1.1.1.1). Catalysed by S-(hydroxymethyl)glutathione dehydrogenase / alcohol dehydrogenase: Patl_1438, Patl_1829; alcohol dehydrogenase: Patl_1481.
* trans-3-Chloroallyl aldehyde => trans-3-Chloroacrylic acid. trans-3-Chloroallyl aldehyde + H2O <=> trans-3-Chloroacrylic acid + 2 H+ (R05237, EC 1.2.1.3). Catalysed by aldehyde dehydrogenase (NAD+): Patl_3760.
* cis-1,3-Dichloropropene => cis-3-Chloro-2-propene-1-ol. cis-1,3-Dichloropropene + H2O <=> cis-3-Chloro-2-propene-1-ol + Hydrochloric acid (R05368, EC 3.8.1.5). Catalysed by haloalkane dehalogenase: Patl_1915.
* cis-3-Chloro-2-propene-1-ol => cis-3-Chloroallyl aldehyde. cis-3-Chloro-2-propene-1-ol + NAD+ <=> cis-3-Chloroallyl aldehyde + NADH + H+ (R05234, EC 1.1.1.1). Catalysed by S-(hydroxymethyl)glutathione dehydrogenase / alcohol dehydrogenase: Patl_1438, Patl_1829; alcohol dehydrogenase: Patl_1481.
* cis-3-Chloroallyl aldehyde => cis-3-Chloroacrylic acid. cis-3-Chloroallyl aldehyde + H2O <=> cis-3-Chloroacrylic acid + 2 H+ (R05238, EC 1.2.1.3). Catalysed by aldehyde dehydrogenase (NAD+): Patl_3760.
